Organism: Micromonospora olivasterospora. Proteins placed by automatic annotation (unreviewed entries).

Member: apolipoprotein N-acyltransferase (EC 2.3.1.269). Genes: lnt (JD77_05221, A0A562IGY4)
  N-terminal S-1,2-diacyl-sn-glyceryl-L-cysteinyl-[lipoprotein] + a glycerophospholipid = N-acyl-S-1,2-diacyl-sn-glyceryl-L-cysteinyl-[lipoprotein] + a 2-acyl-sn-glycero-3-phospholipid + H(+) [RHEA:48228]

Pathway: lipoprotein biosynthesis (N-acyl transfer) (protein modification) in Micromonospora olivasterospora.
